UDP-β-L-rhamnose biosynthesis

Organism: Marchantia polymorpha
Source: MpolymorphaCyc enzyme list, placed on PMN pathways by enzyme name (computationally predicted pathway/genome database)

Steps:
1. UDP-α-D-glucose => H2O + UDP-4-dehydro-6-deoxy-α-D-glucose (EC 4.2.1.76; UDP-GLUCOSE-46-DEHYDRATASE-RXN)
   enzyme: UDP-glucose 4,6-dehydratase, encoded by Mapoly0035s0059
2. UDP-4-dehydro-6-deoxy-α-D-glucose <=> UDP-4-dehydro-β-L-rhamnose (EC 5.1.3; RXN-18332)
   enzyme: UDP-4-dehydro-6-deoxy-alpha-D-glucose 3,5-epimerase, encoded by Mapoly0035s0059, Mapoly0005s0120
3. UDP-4-dehydro-β-L-rhamnose + NADPH + H+ => UDP-β-L-rhamnose + NADP+ (EC 1.1.1; RXN-10740)
   enzyme: UDP-4-keto-rhamnose-4-keto-reductase, encoded by Mapoly0035s0059, Mapoly0005s0120

Genes (2): Mapoly0035s0059, Mapoly0005s0120

Identifier: PWY-3261
Synonyms: UDP-L-rhamnose biosynthesis
Pathway class: UDP-sugar Biosynthesis
Part of: UDP-sugars interconversion
Evidence in the reference record: computational

Summary (from the reference record of this pathway):
General Information: L-Rhamnose is a component of the plant cell wall pectic polysaccharides rhamnogalacturonan I and rhamnogalacturonan II and is also present in diverse secondary metabolites incliding anthocyanins, flavonoids and triterpenoids. Rhamnosyl transferases have been shown to utilize UDP-β-L-rhamnose as the donor substrate [PMID 1939145, 15020741], although in mung bean (Vigna radiata), both dTDP-β-L-Rhamnose and UDP-β-L-rhamnose were reported to act as sugar donors for the rhamnosylation of flavonoids [PMID 13864832]. In general UDP-D-glucose is used in plants rather than dTDP-D-glucose as a precursor in the de novo synthesis of L-rhamnose. Pathway Characteristics: Although the biosynthesis of UDP-L-rhamnose from UDP-D-glucose in Arabidopsis is thought to occur in one step through trifunctional enzymes (see reaction UDP-α-D-glucose + NADPH + H+ = UDP-L-rhamnose + NADP+ + H2O) [PMID 11554483], a second route has been postulated which presumes two enzymatic steps: first the conversion of UDP-D-glucose into UDP-4-keto-6-deoxy-L-mannose via an unidentified UDP-D-glucose-4,6-dehydratase followed by a final conversion to UDP-L-rhamnose via NRS/ER, an enzyme which has been shown to be able to catalyse in vitro the conversion of UDP-4-keto-6-deoxy-L-mannose into UDP-L-rhamnose [PMID 15020741]. To date RHM1 (a paralog of MUM4 which has been postulated to have the trifunctional activity mention hereabove) has been shown to possess a dehydratase domain that can catalyze the conversion of UDP-D-glucose into the reaction intermediate UDP-4-dehydro-6-deoxy-D-glucose; the enzyme could not however be fully expressed in E. coli [PMID 16766693].
